Pathway: Toll-like receptor signaling pathway - Kwoniella mangroviensis
KEGG pathway kmg04620
Organism: Kwoniella mangroviensis (Eukaryotes > Fungi > Basidiomycetes > Tremellomycetes)
The steps and any description are KEGG's general ones. This genome's genes are matched to them by orthology.
Class: Organismal Systems > Immune system

## Genes
  I203_103014 (30163804): mitogen-activated protein kinase 1/3 [K04371; EC 2.7.11.24]
  I203_103054 (30167387): mitogen-activated protein kinase 1/3 [K04371; EC 2.7.11.24]
  I203_100439 (30165506): Ras-related C3 botulinum toxin substrate 1 [K04392]
  I203_106504 (30166813): Ras-related C3 botulinum toxin substrate 1 [K04392]
  I203_101395 (30165262): p38 MAP kinase [K04441; EC 2.7.11.24]
